# Monobactam biosynthesis - Taylorella asinigenitalis MCE3
KEGG pathway tas00261
Organism: Taylorella asinigenitalis MCE3 (Prokaryotes > Bacteria > Betaproteobacteria > Taylorella)
Projected from a reference pathway through KEGG orthologs, so not all of it need apply to this organism.
Class: Metabolism > Biosynthesis of other secondary metabolites

Monobactams are beta-lactam antibiotics containing a monocyclic beta-lactam nucleus, which is structurally different from penicillin and cephalosporin core structures with another fused ring. This diagram shows biosynthesis of nocardicin A, a naturally occurring monobactam, via the pentapeptide formed by condensation of L-4-hydroxyphenylglycine (L-pHPG), L-arginine and L-serine. Other naturally occurring monobactams are also shown but the biosynthetic pathway is not yet fully characterized. Sulfazecin and other 3-aminomonobactamic acid derivatives are derived from serine or threonine, and tabtoxinine-beta-lactam is a phytotoxin. Aztreonam, a synthetic monobactam originally isolated as SQ 26,180 from Chromobacterium violaceum, is the first clinically used monobactam.

## Reactions
L-Aspartate => 4-Phospho-L-aspartate. ATP + L-Aspartate <=> ADP + 4-Phospho-L-aspartate (R00480, EC 2.7.2.4). Catalysed by aspartate kinase: TASI_0653.
Pyruvate + L-Aspartate 4-semialdehyde => (2S,4S)-4-Hydroxy-2,3,4,5-tetrahydrodipicolinate. L-Aspartate 4-semialdehyde + Pyruvate <=> (2S,4S)-4-Hydroxy-2,3,4,5-tetrahydrodipicolinate + H2O (R10147, EC 4.3.3.7). Catalysed by 4-hydroxy-tetrahydrodipicolinate synthase: TASI_1150.
(2S,4S)-4-Hydroxy-2,3,4,5-tetrahydrodipicolinate => 2,3,4,5-Tetrahydrodipicolinate. 2,3,4,5-Tetrahydrodipicolinate + NAD+ + H2O <=> (2S,4S)-4-Hydroxy-2,3,4,5-tetrahydrodipicolinate + NADH + H+ (R04198, EC 1.17.1.8). Catalysed by 4-hydroxy-tetrahydrodipicolinate reductase: TASI_1196.
(2S,4S)-4-Hydroxy-2,3,4,5-tetrahydrodipicolinate => 2,3,4,5-Tetrahydrodipicolinate. 2,3,4,5-Tetrahydrodipicolinate + NADP+ + H2O <=> (2S,4S)-4-Hydroxy-2,3,4,5-tetrahydrodipicolinate + NADPH + H+ (R04199, EC 1.17.1.8). Catalysed by 4-hydroxy-tetrahydrodipicolinate reductase: TASI_1196.

## Other genes on the map
TASI_0808: Aspartate-semialdehyde dehydrogenase [K00133; EC 1.2.1.11]
